Organism: Clostridium thermopalmarium DSM 5974. Proteins placed by automatic annotation (unreviewed entries).

Sub-pathway: L-serine from 3-phospho-D-glycerate
Step 1 of 3: phosphoglycerate dehydrogenase (EC 1.1.1.95); 2-oxoglutarate reductase (EC 1.1.1.399). Genes: serA_1 (CPAL_15940, A0A2T0ARC6)
  (2R)-3-phosphoglycerate + NAD(+) = 3-phosphooxypyruvate + NADH + H(+) [RHEA:12641]
  (R)-2-hydroxyglutarate + NAD(+) = 2-oxoglutarate + NADH + H(+) [RHEA:49612]

Pathway: L-serine biosynthesis (amino-acid biosynthesis) in Clostridium thermopalmarium DSM 5974.
